# Glycosaminoglycan degradation - Citrus x clementina (clementine)
KEGG pathway cic00531
Organism: Citrus x clementina (clementine) (Eukaryotes > Plants > Eudicots > Rue family)
Derived from the reference map by orthology, which does not show that the pathway is active here.
Class: Metabolism > Glycan biosynthesis and metabolism

Keratan sulfate degradation (module M00079, partly present)
1) Keratan sulfate => (Gal)2 (GlcNAc)2 (S)3. Reaction R07805. No gene is listed for this step.
2) (Gal)2 (GlcNAc)2 (S)3 => (Gal)2 (GlcNAc)2 (S)2. Reaction R07806. No gene is listed for this step.
3) (Gal)2 (GlcNAc)2 (S)2 => (Gal)1 (GlcNAc)2 (S)2. G01977 + H2O <=> G13073 + D-Galactose (R07807, EC 3.2.1.23). Catalysed by beta-galactosidase: CICLE_v10024990mg.
4) (Gal)1 (GlcNAc)2 (S)2 => (Gal)1 (GlcNAc)2 (S)1. Reaction R07808. No gene is listed for this step.
5) (Gal)1 (GlcNAc)2 (S)1 => (Gal)1 (GlcNAc)1 (S)1. G13074 + H2O <=> G01391 + N-Acetyl-D-glucosamine (R07809, EC 3.2.1.52). Catalysed by hexosaminidase: CICLE_v10014808mg, CICLE_v10033772mg, CICLE_v10019509mg, CICLE_v100246011m, CICLE_v10031139mg.
Alternative to steps 4-5: (Gal)1 (GlcNAc)2 (S)2 => (Gal)1 (GlcNAc)1 (S)1. G13073 + H2O <=> G01391 + N-Acetyl-D-glucosamine 6-sulfate (R07810, EC 3.2.1.52). Catalysed by hexosaminidase: CICLE_v10014808mg, CICLE_v10033772mg, CICLE_v10019509mg, CICLE_v100246011m, CICLE_v10031139mg.

Further reactions
Heparan sulfate <=> (GlcA)2 (GlcN)1 (GlcNAc)1 (LIdoA)1 (S)4. Heparan sulfate + H2O <=> Heparan sulfate + G13034 (R07811, EC 3.2.1.166). Catalysed by heparanase: CICLE_v10007919mg, CICLE_v10010401mg, CICLE_v10033641mg, CICLE_v10019304mg.
(GlcA)2 (GlcN)1 (GlcNAc)1 (S)2 => (GlcA)2 (GlcNAc)2 (S)2. Acetyl-CoA + G13037 <=> CoA + G13038 (R07815, EC 2.3.1.78). Catalysed by heparan-alpha-glucosaminide N-acetyltransferase: CICLE_v10011557mg, CICLE_v10001045mg, CICLE_v10028441mg.
(GlcA)2 (GlcNAc)2 (S)2 => (GlcA)2 (GlcNAc)1 (S)2. G13038 + H2O <=> G13039 + N-Acetyl-D-glucosamine (R07816, EC 3.2.1.50). Catalysed by alpha-N-acetylglucosaminidase: CICLE_v10018883mg, CICLE_v10030724mg.
